Phytohormone action > abscisic acid > perception and signalling > signal transducer (SDIR1)
Solanum tuberosum, MapMan bin assignment (PLAZA 5.0)

Identifier: 11.1.2.5
Parent bin: Phytohormone action > abscisic acid > perception and signalling

Genes assigned to this bin (2):
- LOC102586421 (E3 ubiquitin-protein ligase SDIR1-like)
- LOC102598078 (E3 ubiquitin-protein ligase SDIR1)
